Other glycan degradation - Rhagoletis zephyria (snowberry fruit fly)
KEGG pathway rze00511
Organism: Rhagoletis zephyria (snowberry fruit fly) (Eukaryotes > Animals > Insects > Diptera)
The steps and any description are KEGG's general ones. This genome's genes are matched to them by orthology.
Class: Metabolism > Glycan biosynthesis and metabolism

Genes:
Gal (108378698): beta-galactosidase [K12309; EC 3.2.1.23]
Ect3 (108373085): beta-galactosidase [K12309; EC 3.2.1.23]
108376476: beta-hexosaminidase subunit beta-like [K12373; EC 3.2.1.52]
108376709: beta-hexosaminidase subunit beta-like [K12373; EC 3.2.1.52]
108377266: LOW QUALITY PROTEIN: chitooligosaccharidolytic beta-N-acetylglucosaminidase-like [K12373; EC 3.2.1.52]
108359981: beta-hexosaminidase subunit beta-like [K12373; EC 3.2.1.52]
Hexo1 (108369890): chitooligosaccharidolytic beta-N-acetylglucosaminidase [K12373; EC 3.2.1.52]
108360838: chitooligosaccharidolytic beta-N-acetylglucosaminidase-like [K12373; EC 3.2.1.52]
108383136: beta-hexosaminidase subunit beta-like [K12373; EC 3.2.1.52]
108378926: hexosaminidase D-like [K14459; EC 3.2.1.52]
108361728: hexosaminidase D isoform X1 [K14459; EC 3.2.1.52]
fdl (108368680): probable beta-hexosaminidase fdl isoform X1 [K20730; EC 3.2.1.52]
alpha-Man-IIb (108380239): alpha-mannosidase 2x [K01191; EC 3.2.1.24]
108367872: lysosomal alpha-mannosidase-like [K12311; EC 3.2.1.24]
LManI (108359675): lysosomal alpha-mannosidase isoform X1 [K12311; EC 3.2.1.24]
LManII (108359676): lysosomal alpha-mannosidase isoform X1 [K12311; EC 3.2.1.24]
108380804: lysosomal alpha-mannosidase-like [K12311; EC 3.2.1.24]
108366185: lysosomal alpha-mannosidase-like [K12311; EC 3.2.1.24]
beta-Man (108361201): beta-mannosidase [K01192; EC 3.2.1.25]
ENGase (108378259): cytosolic endo-beta-N-acetylglucosaminidase [K01227; EC 3.2.1.96]
Fuca (108369362): putative alpha-L-fucosidase [K01206; EC 3.2.1.51]
LOC108381823 (108381823): tissue alpha-L-fucosidase-like [K01206; EC 3.2.1.51]
LOC108355996 (108355996): tissue alpha-L-fucosidase-like [K01206; EC 3.2.1.51]
LOC108357395 (108357395): tissue alpha-L-fucosidase-like [K01206; EC 3.2.1.51]
108369327: glucosylceramidase-like [K01201; EC 3.2.1.45]
Gba1a (108370193): glucosylceramidase [K01201; EC 3.2.1.45]
108377808: LOW QUALITY PROTEIN: non-lysosomal glucosylceramidase-like [K17108; EC 3.2.1.45]
